TCA cycle variation VIII

Organism: Solanum tuberosum
Source: PotatoCyc_SGN Gramene table (computationally predicted pathway/genome database)
The source copy stores no step order; order and directions below are inferred from shared metabolites.

Identifier: P105-PWY
Synonyms: citric acid cycle; tricarboxylic acid cycle; Szent-Gyorgyi-Krebs cycle; Krebs cycle
Pathway class: TCA cycle
Evidence in the reference record: computational

Reactions in order:
1. acetyl-CoA + H2O + glyoxylate => H+ + (S)-malate + coenzyme A (EC 2.3.3.9; MALSYN-RXN)
   enzyme: MALATE SYNTHASE, encoded by SGNU290008, SGNU278378, SGNU280039
   follows step 6
2. (S)-malate + NAD+ <=> oxaloacetate + NADH + H+ (EC 1.1.1.37; MALATE-DEH-RXN)
   enzyme: MALATE OXIDOREDUCTASE, encoded by SGNU288158, SGNU271407
3. acetyl-CoA + H2O + oxaloacetate => citrate + coenzyme A + H+ (EC 2.3.3.3, 2.3.3.16, 2.3.3.1; CITSYN-RXN)
   enzyme: CITRATE SYNTHASE, encoded by SGNU269381, SGNU282975, SGNU269380, SGNU270016
4. citrate <=> cis-aconitate + H2O (EC 4.2.1.3; ACONITATEDEHYDR-RXN)
   enzyme: ACONITASE, encoded by SGNU297246
5. cis-aconitate + H2O <=> D-threo-isocitrate (EC 4.2.1.3; ACONITATEHYDR-RXN)
   enzyme: ACONITASE, encoded by SGNU297246
6. D-threo-isocitrate => glyoxylate + succinate (EC 4.1.3.1; ISOCIT-CLEAV-RXN)
   enzyme: isocitrate lyase, encoded by SGNU298279, SGNU276649
7. succinate + coenzyme A + ATP <=> succinyl-CoA + ADP + phosphate (EC 6.2.1.5; SUCCCOASYN-RXN)
   enzyme: Succinyl CoA Synthetase, encoded by SGNU270065, SGNU287678, SGNU268134, SGNU270066, SGNU287677
8. D-threo-isocitrate + NADP+ <=> 2-oxoglutarate + CO2 + NADPH (EC 1.1.1.42; ISOCITDEH-RXN)
   enzyme: ISOCITRATE DEHYDROGENASE, encoded by SGNU270951, SGNU291812
   follows step 5
9. (S)-malate <=> fumarate + H2O (EC 4.2.1.2; FUMHYDR-RXN)
   enzyme: FUMARASE, encoded by SGNU273248
   follows step 1
10. 2-oxoglutarate + coenzyme A + NAD+ => succinyl-CoA + CO2 + NADH (EC 1.2.1.105; 2OXOGLUTARATEDEH-RXN)
   enzyme: 2-oxoglutarate dehydrogenase complex, encoded by SGNU269739, SGNU288868, SGNU269738, SGNU273808, SGNU287537

Genes (25): SGNU290008, SGNU278378, SGNU280039, SGNU288158, SGNU271407, SGNU269381, SGNU282975, SGNU269380, SGNU270016, SGNU297246, SGNU298279, SGNU276649, SGNU270065, SGNU287678, SGNU268134, SGNU270066, SGNU287677, SGNU270951, SGNU291812, SGNU273248, SGNU269739, SGNU288868, SGNU269738, SGNU273808, SGNU287537
